# RNA polymerase - Calothrix sp. NIES-2098
KEGG pathway caln03020
Organism: Calothrix sp. NIES-2098 (Prokaryotes > Bacteria > Cyanobacteriota > Calothrix)
Genes are placed on KEGG's reference pathway by orthology. The organism may not use every step.
Class: Genetic Information Processing > Transcription

Genes:
NIES2098_03120: DNA-directed RNA polymerase, beta subunit RpoB [K03043; EC 2.7.7.6]
NIES2098_03100: DNA-directed RNA polymerase subunit beta' [K03046; EC 2.7.7.6]
NIES2098_03110: DNA-directed RNA polymerase subunit gamma [K03046; EC 2.7.7.6]
NIES2098_04260: DNA-directed RNA polymerase subunit alpha [K03040; EC 2.7.7.6]
NIES2098_57560: hypothetical protein [K03060; EC 2.7.7.6]
